Chromatin organisation > post-translational histone modification > histone lysine methylation
Acer truncatum, MapMan bin assignment (PLAZA 5.0)

Identifier: 12.3.3
Parent bin: Chromatin organisation > post-translational histone modification
Child terms with annotated genes: Chromatin organisation > post-translational histone modification > histone lysine methylation > COMPASS histone trimethylation complex (6); Chromatin organisation > post-translational histone modification > histone lysine methylation > class-I histone methyltransferase activities (19); Chromatin organisation > post-translational histone modification > histone lysine methylation > class-II histone methyltransferase (ASH) (6); Chromatin organisation > post-translational histone modification > histone lysine methylation > class-III histone methyltransferase (Trithorax) (7); Chromatin organisation > post-translational histone modification > histone lysine methylation > class-IV histone methyltransferase (ATXR) (2); Chromatin organisation > post-translational histone modification > histone lysine methylation > class-V histone methyltransferase (Suvar) (5); Chromatin organisation > post-translational histone modification > histone lysine methylation > AOD group histone demethylase activities (4); Chromatin organisation > post-translational histone modification > histone lysine methylation > JmjC group histone demethylase activities (19); Chromatin organisation > post-translational histone modification > histone lysine methylation > histone methylation reader activities (6)

Chromatin organisation > post-translational histone modification > histone lysine methylation > COMPASS histone trimethylation complex (6):
- Atru.chr5.1459
- Atru.chr6.548
- Atru.chr12.1163
- Atru.chr10.436
- Atru.chr3.2667
- Atru.chr3.1120

Chromatin organisation > post-translational histone modification > histone lysine methylation > class-I histone methyltransferase activities (19):
Atru.chr5.989, Atru.chr5.2331, Atru.chr11.321, Atru.chr3.297, Atru.chr1.1554, Atru.chr12.2007, Atru.chr1.3627, Atru.chr7.1305, Atru.chr13.1003, Atru.chr3.285, Atru.chr9.930, Atru.chr7.597, Atru.chr11.1239, Atru.chr2.3209, Atru.chr12.2426, Atru.chr5.1497, Atru.chr1.1562, Atru.chr9.1241, Atru.chr4.1847

Chromatin organisation > post-translational histone modification > histone lysine methylation > class-II histone methyltransferase (ASH) (6):
Atru.chr3.2024, Atru.chr13.2052, Atru.chr7.388, Atru.chr13.1338, Atru.chr12.1483, Atru.chr13.1381

Chromatin organisation > post-translational histone modification > histone lysine methylation > class-III histone methyltransferase (Trithorax) (7):
- Atru.chr11.1747
- Atru.chr2.1744
- Atru.chr4.1658
- Atru.chr5.662
- Atru.chr6.3118
- Atru.chr6.3148
- Atru.chr8.1208

Chromatin organisation > post-translational histone modification > histone lysine methylation > class-IV histone methyltransferase (ATXR) (2):
- Atru.chr4.823
- Atru.chr12.2266

Chromatin organisation > post-translational histone modification > histone lysine methylation > class-V histone methyltransferase (Suvar) (5):
Atru.chr2.1053, Atru.chr2.1490, Atru.chr3.488, Atru.chr5.1822, Atru.chr5.3447

Chromatin organisation > post-translational histone modification > histone lysine methylation > AOD group histone demethylase activities (4):
Atru.chr12.847 Atru.chr13.169 Atru.chr13.348 Atru.chr2.2841

Chromatin organisation > post-translational histone modification > histone lysine methylation > JmjC group histone demethylase activities (19):
Atru.chr9.2534_Atru.chr9.2535, Atru.chr2.1718, Atru.chr8.1279, Atru.chr10.658, Atru.chr12.2197, Atru.chr2.1720, Atru.chr6.1514, Atru.chr9.995, Atru.chr12.1396, Atru.chr2.974, Atru.chr12.2204, Atru.chr2.3639, Atru.chr2.3630, Atru.chr12.810, Atru.chr9.2250, Atru.chr13.1134, Atru.chr5.1713, Atru.chr3.2519_Atru.chr3.2520, Atru.chr10.2026

Chromatin organisation > post-translational histone modification > histone lysine methylation > histone methylation reader activities (6):
Atru.chr11.2691, Atru.chr2.1518, Atru.chr2.240, Atru.chr3.2432, Atru.chr3.2435, Atru.chr8.1084
